A KEGG organism pathway
Organism: Streptomyces hundungensis (Prokaryotes > Bacteria > Actinomycetota > Streptomyces)
The steps and any description are KEGG's general ones. This genome's genes are matched to them by orthology.

Genes:
  dnaQ_1 (DWB77_01804): DNA polymerase III subunit epsilon [K02342; EC 2.7.7.7]
  dnaQ_2 (DWB77_05889): DNA polymerase III subunit epsilon [K02342; EC 2.7.7.7]
  polC (DWB77_06218): DNA polymerase III PolC-type [K02342; EC 2.7.7.7]
  dnaE1 (DWB77_05665): DNA polymerase III subunit alpha [K02337; EC 2.7.7.7]
  dnaX_1 (DWB77_03751): DNA polymerase III subunit gamma/tau [K02343; EC 2.7.7.7]
  dnaX_2 (DWB77_04234): DNA polymerase III subunit gamma/tau [K02341; EC 2.7.7.7]
  DWB77_05135: hypothetical protein [K02340; EC 2.7.7.7]
  dnaN (DWB77_03912): DNA polymerase III subunit beta [K02338; EC 2.7.7.7]
  dnaB_2 (DWB77_03879): Replicative DNA helicase [K02314; EC 5.6.2.3]
  dnaG (DWB77_05273): DNA primase [K02316; EC 2.7.7.101]
  ssb2_1 (DWB77_00011): Single-stranded DNA-binding protein 2 [K03111]
  ssb2_2 (DWB77_03883): Single-stranded DNA-binding protein 2 [K03111]
  ssb (DWB77_05001): Single-stranded DNA-binding protein [K03111]
  ssb1 (DWB77_05011): Single-stranded DNA-binding protein 1 [K03111]
  rnhA (DWB77_06736): Ribonuclease HI [K03469; EC 3.1.26.4]
  pspA_1 (DWB77_05410): Phosphoserine phosphatase 1 [K22316; EC 3.1.26.4, 3.1.3.73]
  rnhB (DWB77_02031): Ribonuclease HII [K03470; EC 3.1.26.4]
  polA_3 (DWB77_05745): DNA polymerase I [K02335; EC 2.7.7.7]
  ligA (DWB77_02403): DNA ligase A [K01972; EC 6.5.1.2]

This pathway is DNA replication - Streptomyces hundungensis.
KEGG pathway shun03030
Class: Genetic Information Processing > Replication and repair

A complex network of interacting proteins and enzymes is required for DNA replication. Generally, DNA replication follows a multistep enzymatic pathway. At the DNA replication fork, a DNA helicase (DnaB or MCM complex) precedes the DNA synthetic machinery and unwinds the duplex parental DNA in cooperation with the SSB or RPA. On the leading strand, replication occurs continuously in a 5 to 3 direction, whereas on the lagging strand, DNA replication occurs discontinuously by synthesis and joining of short Okazaki fragments. In prokaryotes, the leading strand replication apparatus consists of a DNA polymerase (pol III core), a sliding clamp (beta), and a clamp loader (gamma delta complex). The DNA primase (DnaG) is needed to form RNA primers. Normally, during replication of the lagging-strand DNA template, an RNA primer is removed either by an RNase H or by the 5 to 3 exonuclease activity of DNA pol I, and the DNA ligase joins the Okazaki fragments. In eukaryotes, three DNA polymerases (alpha, delta, and epsilon) have been identified. DNA primase forms a permanent complex with DNA polymerase alpha. PCNA and RFC function as a clamp and a clamp loader. FEN 1 and RNase H1 remove the RNA from the Okazaki fragments and DNA ligase I joins the DNA.
